Organism: Medicago truncatula
Source: MapMan bin assignment (PLAZA 5.0)

Genes assigned to this bin (1):
- Medtr8g007150

MapMan bin: Cell cycle organisation > mitosis and meiosis > sister chromatid separation > cohesin loading > adherin-recruiting kinase (CDC7)
Identifier: 13.3.4.2.2
Parent bin: Cell cycle organisation > mitosis and meiosis > sister chromatid separation > cohesin loading
